Heme synthesis in Bittarella massiliensis GD6
Subsystem of AGORA2 Bittarella massiliensis GD6, a genome-scale metabolic model of Bittarella massiliensis GD6, version 2.01. It holds 5 reactions and 5 genes.

1. Coproporphyrinogen Oxidase (O2 Required) (CPPPGO), EC 1.3.3.3
   Coproporphyrinogen III + 2 H+ + O2 => 2 CO2 + 2 H2O + Protoporphyrinogen IX  (cytosol)
   Genes: BN3266_RS06695

2. glutamate-1-semialdehyde aminotransferase (G1SAT), EC 5.4.3.8
   L-Glutamate 1-semialdehyde <=> 5-Amino-4-oxopentanoate  (cytosol)
   Genes: BN3266_RS12820

3. Porphobilinogen Synthase (PPBNGS), EC 4.2.1.24
   2 5-Amino-4-oxopentanoate => 2 H2O + H+ + Porphobilinogen  (cytosol)
   Genes: BN3266_RS12815

4. Hydroxymethylbilane Synthase (HMBS), EC 2.5.1.61, 4.3.1.8
   H2O + 4 Porphobilinogen => Hydroxymethylbilane + 4 Ammonium  (cytosol)
   Genes: BN3266_RS03170

5. Uroporphyrinogen-Iii Synthase (UPP3S), EC 4.2.1.75
   Hydroxymethylbilane => H2O + Uroporphyrinogen III  (cytosol)
   Genes: BN3266_RS03165

Genes: BN3266_RS06695, BN3266_RS12820, BN3266_RS03170, BN3266_RS12815, BN3266_RS03165